# Cell wall organisation > pectin > modification and degradation > pectin acetylesterase

Organism: Lolium perenne
Source: MapMan bin assignment (PLAZA 5.0)

Genes assigned to this bin (17):
V3.Lp_chr6_0G14106, V3.Lp_chr3_0G26048, V3.Lp_chr4_0G12596, V3.Lp_chr3_0G26104, V3.Lp_chr3_0G26098, V3.Lp_chr3_0G26092, V3.Lp_chr1_0G956, V3.Lp_chr2_0G4176, V3.Lp_chr3_0G26114, V3.Lp_chr3_0G26052, V3.Lp_chr3_0G11188, V3.Lp_chr2_0G20570, V3.Lp_chr3_0G11190, V3.Lp_chr1_0G10754, V3.Lp_chr3_0G26108, V3.Lp_chr6_0G14104, V3.Lp_chr7_0.1G306

Identifier: 21.3.5.4
Parent bin: Cell wall organisation > pectin > modification and degradation
